L-phenylalanine biosynthesis in Roseburia faecis

Class: Amino-acid biosynthesis. Proteins placed by automatic annotation (unreviewed entries).

Sub-pathway: phenylpyruvate from prephenate
Step 1 of 1: prephenate dehydratase (EC 4.2.1.51); chorismate mutase (EC 5.4.99.5). Genes: M72_07001 (A0A0M6WMQ9)
  prephenate + H(+) = 3-phenylpyruvate + CO2 + H2O [RHEA:21648]
  chorismate = prephenate [RHEA:13897]
